Organism: Rickettsia australis str. Cutlack. Proteins placed by automatic annotation (unreviewed entries).

Sub-pathway: heme A from heme O
Step 1 of 1: heme a synthase (EC 1.17.99.9). Genes: ctaA (MC5_06225, H8K898)
  Fe(II)-heme o + 2 A + H2O = Fe(II)-heme a + 2 AH2 [RHEA:63388]

Pathway: heme A biosynthesis (porphyrin-containing compound metabolism) in Rickettsia australis str. Cutlack.
